Organism: Advenella kashmirensis W13003. Proteins placed by automatic annotation (unreviewed entries).

Sub-pathway: glutathione from L-cysteine and L-glutamate
Step 1 of 2: glutamate--cysteine ligase (EC 6.3.2.2). Genes: gshA (W822_16730, V8QR17)
  L-cysteine + L-glutamate + ATP = gamma-L-glutamyl-L-cysteine + ADP + phosphate + H(+) [RHEA:13285]
Step 2 of 2: glutathione synthase (EC 6.3.2.3). Genes: gshB (W822_15185, V8QS07)
  gamma-L-glutamyl-L-cysteine + glycine + ATP = glutathione + ADP + phosphate + H(+) [RHEA:13557]

Pathway: glutathione biosynthesis (sulfur metabolism) in Advenella kashmirensis W13003.
